One subsystem of 2529381.3 (emmamglass/ProbioticsAndWomensHealth), a genome-scale metabolic model of Enterobacter wuhouensis: 39 reactions.
The model file names no subsystems; reactions are grouped by the subsystem or pathway that their identifiers have in BiGG, VMH, KEGG or MetaCyc, so a group may be only a fragment of its pathway.

1. TRANS-RXN-227.cm
   Citrulline [extracellular] <-> Citrulline [cytosol]

2. JM_Cre_733
   Oxaloacetate [extracellular] + H+ [extracellular] + Citrate [extracellular] <-> Oxaloacetate [cytosol] + H+ [cytosol] + Citrate [cytosol]

3. Nicotinamide Transport
   Nicotinamide [extracellular] <-> Nicotinamide [cytosol]

4. Rxnbwi-115367.Ce
   Co2+ [extracellular] + H2O [extracellular] + ATP [cytosol] <-> ADP [cytosol] + Phosphate [cytosol] + H+ [cytosol] + Co2+ [cytosol]

5. Thiamine Transporter
   Thiamin [extracellular] + H+ [extracellular] <-> H+ [cytosol] + Thiamin [cytosol]

6. Cotransport of L-leucine and H+
   2 L-Leucine [extracellular] + 2 H+ [extracellular] <-> 2 H+ [cytosol] + 2 L-Leucine [cytosol]

7. Malonate transport via proton symport
   Malonate [extracellular] + 2 H+ [extracellular] <-> 2 H+ [cytosol] + Malonate [cytosol]

8. transport of malonate [extraorganism-cytosol](secondary symport)
   Malonate [extracellular] + Na+ [extracellular] <-> Malonate [cytosol] + Na+ [cytosol]

9. Riboflavin Transport In Via Proton Symport
   Riboflavin [extracellular] + H+ [extracellular] <-> H+ [cytosol] + Riboflavin [cytosol]

10. Cotransport of L-histidine and H+
   2 L-Histidine [extracellular] + 2 H+ [extracellular] <-> 2 H+ [cytosol] + 2 L-Histidine [cytosol]

11. Cotransport of L-methionine and H+
   2 L-Methionine [extracellular] + 2 H+ [extracellular] <-> 2 L-Methionine [cytosol] + 2 H+ [cytosol]

12. Cotransport of L-phenylalanine and H+
   2 L-Phenylalanine [extracellular] + 2 H+ [extracellular] <-> 2 L-Phenylalanine [cytosol] + 2 H+ [cytosol]

13. Trans-Rxnavi-26458.Ce.Brachyexp.Adenosine_Adenosine
   Adenosine [extracellular] <-> Adenosine [cytosol]

14. Trans-Rxnbwi-115362.Ce.Maizeexp.Val_Val
   L-Valine [extracellular] <-> L-Valine [cytosol]

15. Light_rxn_1
   2 NADPH [cytosol] + O2 [cytosol] + 14 H+ [cytosol] -> 2 H2O [extracellular] + 2 NADP [cytosol] + 12 H+ [extracellular]

16. Choline Transport Protein
   Choline [extracellular] + H+ [extracellular] <-> H+ [cytosol] + Choline [cytosol]

17. Nonpolar-Amino-Acid-Transporting Atpase, EC 3.6.3.22
   H2O [extracellular] + ATP [cytosol] + L-Tryptophan [extracellular] -> ADP [cytosol] + Phosphate [cytosol] + L-Tryptophan [cytosol] + H+ [cytosol]

18. calcium efflux  via ABC system, EC 3.6.3.-, 3.6.3.8, 7.2.2.h
   H2O [extracellular] + ATP [cytosol] + Ca2+ [extracellular] <-> ADP [cytosol] + Phosphate [cytosol] + Ca2+ [cytosol] + H+ [cytosol]

19. Choline Transport Via Abc System
   Choline [extracellular] + H2O [extracellular] + ATP [cytosol] -> ADP [cytosol] + Phosphate [cytosol] + H+ [cytosol] + Choline [cytosol]

20. Mg2+-Importing Atpase, EC 3.6.3.2, 7.2.2.m
   H2O [extracellular] + ATP [cytosol] + Mg [extracellular] -> ADP [cytosol] + Phosphate [cytosol] + H+ [cytosol] + Mg [cytosol]

21. Biotin uptake
   H+ [extracellular] + BIOT [extracellular] <-> H+ [cytosol] + BIOT [cytosol]

22. Folate Transport Via Proton Simport
   Folate [extracellular] + H+ [extracellular] <-> H+ [cytosol] + Folate [cytosol]

23. Abc-Type Manganese Permease Complex, EC 3.6.3.35, 3.A.1.15.-, 7.2.2.c
   Mn2+ [extracellular] + H2O [extracellular] + ATP [cytosol] <-> Mn2+ [cytosol] + ADP [cytosol] + Phosphate [cytosol] + H+ [cytosol]

24. Transport Of Deoxycytidine, Extracellular
   Deoxycytidine [extracellular] + H+ [extracellular] <-> H+ [cytosol] + Deoxycytidine [cytosol]

25. Trans-Rxnbwi-115637.Ce.Maizeexp.Tyr_Tyr, EC 2.A.3.1.-
   L-Tyrosine [extracellular] + H+ [extracellular] <-> H+ [cytosol] + L-Tyrosine [cytosol]

26. Chloride/Proton Antiport
   2 Cl- [extracellular] + H+ [extracellular] <-> H+ [cytosol] + 2 Cl- [cytosol]

27. Light_rxn_2
   3 ADP [cytosol] + 3 Phosphate [extracellular] + 14 H+ [extracellular] <-> 3 H2O [cytosol] + 3 ATP [cytosol] + 11 H+ [cytosol]

28. Pyridoxine active transporter
   H2O [cytosol] + ATP [cytosol] + Pyridoxol [extracellular] -> ADP [cytosol] + Phosphate [cytosol] + H+ [cytosol] + Pyridoxol [cytosol]

29. Cotransport of L-alanine and H+
   2 L-Alanine [extracellular] + 2 H+ [extracellular] <-> 2 L-Alanine [cytosol] + 2 H+ [cytosol]

30. Asparagine/Na+ symporter
   L-Asparagine [extracellular] + Na+ [extracellular] <-> L-Asparagine [cytosol] + Na+ [cytosol]

31. Trans-Rxnbwi-115637.Ce.Maizeexp.Pro_Pro
   H+ [extracellular] + L-Proline [extracellular] <-> H+ [cytosol] + L-Proline [cytosol]

32. L-threonine  via sodium symport (periplasm)
   L-Threonine [extracellular] + Na+ [extracellular] <-> L-Threonine [cytosol] + Na+ [cytosol]

33. L-Isoleucine Transport In Via Sodium Symport
   L-Isoleucine [extracellular] + Na+ [extracellular] <-> L-Isoleucine [cytosol] + Na+ [cytosol]

34. Cotransport of L-cysteine and H+
   2 H+ [extracellular] + 2 L-Cysteine [extracellular] <-> 2 H+ [cytosol] + 2 L-Cysteine [cytosol]

35. sodium independent glutamine/arginine exchange
   L-Arginine [extracellular] + L-Glutamine [extracellular] <-> L-Arginine [cytosol] + L-Glutamine [cytosol]

36. Cotransport of L-serine and H+
   2 L-Serine [extracellular] + 2 H+ [extracellular] <-> 2 L-Serine [cytosol] + 2 H+ [cytosol]

37. aspartate-glutamate peroxisomal shuttle
   L-Glutamate [extracellular] + L-Aspartate [extracellular] <-> L-Glutamate [cytosol] + L-Aspartate [cytosol]

38. L-Lysine Transport Out Via Proton Antiport Reversible
   L-Lysine [extracellular] + H+ [extracellular] <-> L-Lysine [cytosol] + H+ [cytosol]

39. Cotransport of L-glycine and H+
   2 Glycine [extracellular] + 2 H+ [extracellular] <-> 2 Glycine [cytosol] + 2 H+ [cytosol]

Subsystem: Transport